A KEGG organism pathway
Organism: Burkholderia ubonensis (Prokaryotes > Bacteria > Betaproteobacteria > Burkholderia)
Derived from the reference map by orthology, which does not show that the pathway is active here.

Genes
* BW23_1204: 16S ribosomal RNA [K01977]
* BW23_1428: 16S ribosomal RNA [K01977]
* BW23_2645: 16S ribosomal RNA [K01977]
* BW23_3712: 16S ribosomal RNA [K01977]
* BW23_4094: 16S ribosomal RNA [K01977]
* BW23_6320: 16S ribosomal RNA [K01977]
* BW23_1201: 23S ribosomal RNA [K01980]
* BW23_1424: 23S ribosomal RNA [K01980]
* BW23_2648: 23S ribosomal RNA [K01980]
* BW23_3708: 23S ribosomal RNA [K01980]
* BW23_4098: 23S ribosomal RNA [K01980]
* BW23_6316: 23S ribosomal RNA [K01980]
* BW23_1200: 5S ribosomal RNA [K01985]
* BW23_1423: 5S ribosomal RNA [K01985]
* BW23_2649: 5S ribosomal RNA [K01985]
* BW23_3707: 5S ribosomal RNA [K01985]
* BW23_4099: 5S ribosomal RNA [K01985]
* BW23_6315: 5S ribosomal RNA [K01985]
* rpsA (BW23_687): ribosomal protein S1 [K02945]
* rpsB (BW23_2978): ribosomal protein S2 [K02967]
* rpsC (BW23_1395): ribosomal protein S3 [K02982]
* rpsD (BW23_1376): ribosomal protein S4 [K02986]
* rpsE (BW23_1384): ribosomal protein S5 [K02988]
* rpsF (BW23_3118): ribosomal protein S6 [K02990]
* rpsG (BW23_1405): ribosomal protein S7 [K02992]
* BW23_1387: ribosomal S8 family protein [K02994]
* BW23_1055: ribosomal S9/S16 family protein [K02996]
* rpsJ (BW23_1402): ribosomal protein S10 [K02946]
* rpsK (BW23_1377): 30S ribosomal protein S11 [K02948]
* rpsL (BW23_1406): ribosomal protein S12 [K02950]
* rpsM (BW23_1378): 30S ribosomal protein S13 [K02952]
* BW23_1388: ribosomal S14p/S29e family protein [K02954]
* rpsO (BW23_2607): ribosomal protein S15 [K02956]
* rpsP (BW23_664): ribosomal protein S16 [K02959]
* rpsQ (BW23_1392): 30S ribosomal protein S17 [K02961]
* rpsR (BW23_3120): ribosomal protein S18 [K02963]
* rpsS (BW23_1397): ribosomal protein S19 [K02965]
* rpsT (BW23_2334): ribosomal protein S20 [K02968]
* rpsU (BW23_1513): ribosomal protein S21 [K02970]
* rpsU (BW23_4404): ribosomal protein S21 [K02970]
* rpsU (BW23_4650): ribosomal protein S21 [K02970]
* rplA (BW23_1412): ribosomal protein L1 [K02863]
* rplB (BW23_1398): ribosomal protein L2 [K02886]
* rplC (BW23_1401): 50S ribosomal protein L3 [K02906]
* rplD (BW23_1400): 50S ribosomal protein L4 [K02926]
* BW23_1389: ribosomal L5 family protein [K02931]
* rplF (BW23_1386): ribosomal protein L6 [K02933]
* rplI (BW23_3121): ribosomal protein L9 [K02939]
* BW23_1411: ribosomal L10 family protein [K02864]
* rplK (BW23_1413): ribosomal protein L11 [K02867]
* rplL (BW23_1410): ribosomal protein L7/L12 [K02935]
* rplM (BW23_1056): ribosomal protein L13 [K02871]
* rplN (BW23_1391): ribosomal protein L14 [K02874]
* rplO (BW23_1382): ribosomal protein L15 [K02876]
* rplP (BW23_1394): ribosomal protein L16 [K02878]
* rplQ (BW23_1374): ribosomal protein L17 [K02879]
* rplR (BW23_1385): ribosomal protein L18 [K02881]
* rplS (BW23_661): ribosomal protein L19 [K02884]
* rplT (BW23_268): ribosomal protein L20 [K02887]
* rplU (BW23_1153): ribosomal protein L21 [K02888]
* rplV (BW23_1396): ribosomal protein L22 [K02890]
* BW23_1399: ribosomal L23 family protein [K02892]
* rplX (BW23_1390): ribosomal protein L24 [K02895]
* BW23_2081: ribosomal protein L25, Ctc-form [K02897]
* rpmA (BW23_1152): ribosomal protein L27 [K02899]
* rpmB (BW23_2384): ribosomal protein L28 [K02902]
* rpmC (BW23_1393): ribosomal protein L29 [K02904]
* rpmD (BW23_1383): ribosomal protein L30 [K02907]
* rpmE (BW23_3152): ribosomal protein L31 [K02909]
* rpmF (BW23_612): ribosomal protein L32 [K02911]
* rpmG (BW23_2383): ribosomal protein L33 [K02913]
* rpmH (BW23_1716): ribosomal protein L34 [K02914]
* rpmI (BW23_269): ribosomal protein L35 [K02916]
* rpmJ (BW23_1379): ribosomal protein L36 [K02919]

The pathway described above: Ribosome - Burkholderia ubonensis
KEGG pathway bub03010
Class: Genetic Information Processing > Translation
